Proline degradation

Organism: Arachis hypogaea
Source: Plant Reactome R-AHY-1119337; GO: L-proline catabolic process (GO:0006562)

Inferred computationally, by protein orthology, from the curated rice pathway; names of forms and residue numbers follow that pathway's proteins.

Part of: Amino acid catabolism

Steps in order:

1. Proline dehydrogenase
FAD + L-Pro → FADH2 + 1PYR-5COOH
Takes place in: mitochondrial matrix
Catalyst: Homologues of Proline dehydrogenase, proline dehydrogenase activity (EC 1.5.5.2)
Where:
  L-Pro = L-proline zwitterion
  1PYR-5COOH = (S)-1-pyrroline-5-carboxylate
  Homologues of Proline dehydrogenase = any of LOC112797983, LOC112782357, arahy.Tifrunner.gnm2.ann2.Ah14g496300, LOC112716661
Followed by: step 2

2. 1-pyrroline-5-carboxylate dehydrogenase
H2O + 1PYR-5COOH [mitochondrial matrix] + NAD+ [mitochondrial matrix] → NADH [mitochondrial matrix] + L-Glu [mitochondrial matrix]
Catalyst: Aldehyde dehydrogenase [mitochondrial matrix], L-glutamate gamma-semialdehyde dehydrogenase (NAD+) activity (EC 1.2.1.88)
Where:
  L-Glu = L-glutamate(1-)
  Aldehyde dehydrogenase = any of Homologues of Aldehyde dehydrogenase, Homologues of Succinate-semialdehyde dehydrogenase
  Homologues of Aldehyde dehydrogenase = any of LOC112790524, LOC112738351
  Homologues of Succinate-semialdehyde dehydrogenase = any of LOC112702960, LOC112770672

Genes (8): LOC112702960, LOC112716661, LOC112738351, LOC112770672, LOC112782357, LOC112790524, LOC112797983, arahy.Tifrunner.gnm2.ann2.Ah14g496300